Aromatic Compounds Degradation, B Ketoadipate pathway in Herminiimonas arsenicoxydans
Subsystem of EMBL GEMs Herminiimonas arsenicoxydans, a genome-scale metabolic model of Herminiimonas arsenicoxydans. It holds 5 reactions and 1 gene.
The model file names no subsystems; reactions are grouped by the subsystem or pathway that their identifiers have in BiGG, VMH, KEGG or MetaCyc, so a group may be only a fragment of its pathway.

1. Protocatechuate 3 4 dioxygenase (PCADYOX), EC 1.13.11.3
   O2 + 3,4-Dihydroxybenzoate => 2 H+ + Cis,cis-Butadiene-1,2,4-tricarboxylate  (cytosol)

2. MUCCY kt (MUCCY_kt), EC 5.5.1.2
   H+ + Cis,cis-Butadiene-1,2,4-tricarboxylate => 4-Carboxymuconolactone  (cytosol)

3. 4CMLCL kt (4CMLCL_kt), EC 4.1.1.44
   H+ + 4-Carboxymuconolactone => CO2 + 5-Oxo-4,5-dihydrofuran-2-acetate  (cytosol)

4. 3-oxoadipate enol-lactone hydrolase (OXOAEL), EC 3.1.1.24
   H2O + 5-Oxo-4,5-dihydrofuran-2-acetate => H+ + 3-Oxoadipate  (cytosol)
   Genes: WP_011871286.1

5. 3-oxoadipate CoA-transferase (3OADPCOAT), EC 2.8.3.6
   Succinyl-CoA + 3-Oxoadipate => 3-Oxoadipyl-CoA + Succinate  (cytosol)